Organism: Zoysia japonica ssp. nagirizaki
Source: MapMan bin assignment (PLAZA 5.0)

Genes assigned to this bin (2):
- Zjn_sc00013.1.g06800.1.am.mk
- Zjn_sc00030.1.g03310.1.sm.mk

MapMan bin: Protein modification > phosphorylation > TKL protein kinase superfamily > LRR-VI protein kinase families > protein kinase (LRR-VI-1)
Identifier: 18.4.1.6.1
Parent bin: Protein modification > phosphorylation > TKL protein kinase superfamily > LRR-VI protein kinase families
